L-proline biosynthesis in Szabonella alba

Class: Amino-acid biosynthesis. Proteins placed by automatic annotation (unreviewed entries).

Sub-pathway: L-glutamate 5-semialdehyde from L-glutamate
Step 1 of 2: glutamate 5-kinase (EC 2.7.2.11). Genes: proB (JL811_17135, A0A8K0VBC7)
  L-glutamate + ATP = L-glutamyl 5-phosphate + ADP [RHEA:14877]
Step 2 of 2: glutamate-5-semialdehyde dehydrogenase (EC 1.2.1.41). Genes: proA (JL811_09865, A0A8K0V8N9)
  L-glutamate 5-semialdehyde + phosphate + NADP(+) = L-glutamyl 5-phosphate + NADPH + H(+) [RHEA:19541]

Sub-pathway: L-proline from L-glutamate 5-semialdehyde
Step 1 of 1: pyrroline-5-carboxylate reductase (EC 1.5.1.2). Genes: proC (JL811_12245, A0A8K0Y1C3)
  L-proline + NAD(+) = (S)-1-pyrroline-5-carboxylate + NADH + 2 H(+) [RHEA:14105]
  L-proline + NADP(+) = (S)-1-pyrroline-5-carboxylate + NADPH + 2 H(+) [RHEA:14109]
